Dimethylallyl diphosphate biosynthesis in Mycobacterium lacus

Class: Isoprenoid biosynthesis. Proteins placed by automatic annotation (unreviewed entries).

Sub-pathway: dimethylallyl diphosphate from (2E)-4-hydroxy-3-methylbutenyl diphosphate
Step 1 of 1: 4-hydroxy-3-methylbut-2-enyl diphosphate reductase (EC 1.17.7.4). Genes: ispH2 (MLAC_34880, A0A1X1YR85), ispH1 (MLAC_06870, A0A1X1YTR6)
  isopentenyl diphosphate + 2 oxidized [2Fe-2S]-[ferredoxin] + H2O = (2E)-4-hydroxy-3-methylbut-2-enyl diphosphate + 2 reduced [2Fe-2S]-[ferredoxin] + 2 H(+) [RHEA:24488]
  dimethylallyl diphosphate + 2 oxidized [2Fe-2S]-[ferredoxin] + H2O = (2E)-4-hydroxy-3-methylbut-2-enyl diphosphate + 2 reduced [2Fe-2S]-[ferredoxin] + 2 H(+) [RHEA:24825]

Sub-pathway: dimethylallyl diphosphate from isopentenyl diphosphate
Step 1 of 1: isopentenyl-diphosphate Delta-isomerase (EC 5.3.3.2). Genes: idi (MLAC_44390, A0A1X1XS13)
  isopentenyl diphosphate = dimethylallyl diphosphate [RHEA:23284]
